Organism: Shimia litoralis. Proteins placed by automatic annotation (unreviewed entries).

Sub-pathway: L-glutamate 5-semialdehyde from L-glutamate
Step 1 of 2: glutamate 5-kinase (EC 2.7.2.11). Genes: proB (FAP39_14060, A0A4U7MWZ0)
  L-glutamate + ATP = L-glutamyl 5-phosphate + ADP [RHEA:14877]
Step 2 of 2: glutamate-5-semialdehyde dehydrogenase (EC 1.2.1.41). Genes: proA (FAP39_14055, A0A4U7MWH2)
  L-glutamate 5-semialdehyde + phosphate + NADP(+) = L-glutamyl 5-phosphate + NADPH + H(+) [RHEA:19541]

Sub-pathway: L-proline from L-glutamate 5-semialdehyde
Step 1 of 1: pyrroline-5-carboxylate reductase (EC 1.5.1.2). Genes: proC (FAP39_16250, A0A4U7MT23)
  L-proline + NAD(+) = (S)-1-pyrroline-5-carboxylate + NADH + 2 H(+) [RHEA:14105]
  L-proline + NADP(+) = (S)-1-pyrroline-5-carboxylate + NADPH + 2 H(+) [RHEA:14109]

Pathway: L-proline biosynthesis (amino-acid biosynthesis) in Shimia litoralis.
